Tetrahydrofolate interconversion in Leptobacterium flavescens

Class: One-carbon metabolism. Proteins placed by automatic annotation (unreviewed entries).

Member: glycine hydroxymethyltransferase (EC 2.1.2.1). Genes: glyA (GWK08_07840, A0A6P0UJ78)
  (6R)-5,10-methylene-5,6,7,8-tetrahydrofolate + glycine + H2O = (6S)-5,6,7,8-tetrahydrofolate + L-serine [RHEA:15481]
Member: methylenetetrahydrofolate reductase (NADH) (EC 1.5.1.54); methylenetetrahydrofolate reductase [NAD(P)H] (EC 1.5.1.20). Genes: metF (GWK08_03635, A0A6P0UKW3)
  (6S)-5-methyl-5,6,7,8-tetrahydrofolate + NAD(+) = (6R)-5,10-methylene-5,6,7,8-tetrahydrofolate + NADH + H(+) [RHEA:19821]
Member: methenyltetrahydrofolate cyclohydrolase (EC 3.5.4.9); methylenetetrahydrofolate dehydrogenase (NADP(+)) (EC 1.5.1.5). Genes: folD (GWK08_17425, A0A6P0UPH1)
  (6R)-5,10-methenyltetrahydrofolate + H2O = (6R)-10-formyltetrahydrofolate + H(+) [RHEA:23700]
  (6R)-5,10-methylene-5,6,7,8-tetrahydrofolate + NADP(+) = (6R)-5,10-methenyltetrahydrofolate + NADPH [RHEA:22812]
